Corynebacterium-Pseudopelargi (paromita98/RECONSTRUCTION-OF-GENOME-SCALE-METABOLIC-MODEL): ketogenesis
Organism: Corynebacterium pseudopelargi
4 reactions.

- HMG-CoA => Acetyl-CoA + Acetoacetate in the cytosol. (S)-3-hydroxy-3-methylglutaryl-CoA acetoacetate-lyase (acetyl-CoA-forming) (EC 4.1.3.4), no gene assigned. KEGG R01360; MetaNetX MNXR106950.
- 2 Acetyl-CoA <=> CoA + Acetoacetyl-CoA in the cytosol. Acetyl-CoA:acetyl-CoA C-acetyltransferase (EC 2.3.1.16, 2.3.1.9), no gene assigned. KEGG R00238; MetaNetX MNXR95194.
- Acetyl-CoA + Butyryl-CoA <=> CoA + 3-Oxohexanoyl-CoA in the cytosol. butanoyl-CoA:acetyl-CoA C-butanoyltransferase (EC 2.3.1.16, 2.3.1.9), no gene assigned. KEGG R01177; MetaNetX MNXR95196.
- 3-Hydroxy-3-(4-methylpent-3-en-1-yl)glutaryl-CoA <=> Acetate + 7-Methyl-3-oxo-6-octenoyl-CoA in the cytosol. 3-hydroxy-3-(4-methylpent-3-en-1-yl)glutaryl-CoA acetate-lyase (7-methyl-3-oxooct-6-enoyl-CoA-forming) (EC 4.1.3.4), no gene assigned. KEGG R08090; MetaNetX MNXR111669.